Protein sumoylation in Leptocoma aspasia

Class: Protein modification. Proteins placed by automatic annotation (unreviewed entries).

Other members. Genes: Nsmce2 (LEPASP_R06386, A0A7L0V6J1), Pias1 (LEPASP_R10254, A0A7L0V6S4), Pias2 (LEPASP_R00416, A0A7L0VNA0)
